Ubiquinone and other terpenoid-quinone biosynthesis - Rouxiella sp. WC2420
KEGG pathway rou00130
Organism: Rouxiella sp. WC2420 (Prokaryotes > Bacteria > Enterobacteria > Rouxiella)
Genes are placed on KEGG's reference pathway by orthology. The organism may not use every step.
Only part of this genome's gene assignments is listed here.
Class: Metabolism > Metabolism of cofactors and vitamins

Ubiquinone (UQ), also called coenzyme Q, and plastoquinone (PQ) are electron carriers in oxidative phosphorylation and photosynthesis, respectively. The quinoid nucleus of ubiquinone is derived from the shikimate pathway; 4-hydroxybenzoate is directly formed from chorismate in bacteria, while it can be formed from either chorismate or tyrosine in yeast. The following biosynthesis of terpenoid moiety involves reactions of prenylation, decarboxylation, and three hydroxylations alternating with three methylations. The order of these reactions are somewhat different between bacteria and yeast. Phylloquinone (vitamin K1), menaquinone (vitamin K2), and tocopherol (vitamin E) are fat-soluble vitamins. Phylloquinone is a compound present in all photosynthetic plants serving as a cofactor for photosystem I-mediated electron transport. Menaquinone is an obligatory component of the electron-transfer pathway in bacteria.

## Ubiquinone biosynthesis, prokaryotes, chorismate (+ polyprenyl-PP) => ubiquinol (module M00117, complete in this genome)
1) Chorismate <=> 4-Hydroxybenzoate. Reaction R01302.
2) 4-Hydroxybenzoate + all-trans-Polyprenyl diphosphate => 4-Hydroxy-3-polyprenylbenzoate. all-trans-Polyprenyl diphosphate + 4-Hydroxybenzoate <=> 4-Hydroxy-3-polyprenylbenzoate + Diphosphate (R05000, EC 2.5.1.39). Catalysed by 4-hydroxybenzoate polyprenyltransferase: ubiA (AB3G37_22610).
3) 4-Hydroxy-3-polyprenylbenzoate => 2-Polyprenylphenol. Reaction R04985.
4) 2-Polyprenylphenol => 2-Polyprenyl-6-hydroxyphenol. 2-Polyprenylphenol + NADPH + H+ + Oxygen <=> 2-Polyprenyl-6-hydroxyphenol + NADP+ + H2O (R08768, EC 1.14.13.240). Catalysed by 2-polyprenylphenol 6-hydroxylase: ubiI (AB3G37_03860).
5) 2-Polyprenyl-6-hydroxyphenol => 2-Polyprenyl-6-methoxyphenol. 2-Polyprenyl-6-hydroxyphenol + S-Adenosyl-L-methionine <=> 2-Polyprenyl-6-methoxyphenol + S-Adenosyl-L-homocysteine (R08769, EC 2.1.1.222). Catalysed by 2-polyprenyl-6-hydroxyphenyl methylase / 3-demethylubiquinone-9 3-methyltransferase: ubiG (AB3G37_07070).
6) 2-Polyprenyl-6-methoxyphenol => 2-Methoxy-6-all-trans-polyprenyl-1,4-benzoquinol. 2-Polyprenyl-6-methoxyphenol + Oxygen <=> 2-Methoxy-6-all-trans-polyprenyl-1,4-benzoquinol + H2O (R12658, EC 1.14.13.-). Catalysed by 2-octaprenyl-6-methoxyphenol hydroxylase: ubiH (AB3G37_03855).
7) 2-Methoxy-6-all-trans-polyprenyl-1,4-benzoquinol => 5-Methoxy-2-methyl-3-(all-trans-polyprenyl)benzene-1,4-diol. Reaction R09737.
8) 5-Methoxy-2-methyl-3-(all-trans-polyprenyl)benzene-1,4-diol => 3-Demethylubiquinol. 5-Methoxy-2-methyl-3-(all-trans-polyprenyl)benzene-1,4-diol + Reduced acceptor + Oxygen <=> 3-Demethylubiquinol + Acceptor + H2O (R12067, EC 1.14.99.60). Catalysed by 3-demethoxyubiquinol 3-hydroxylase: ubiF (AB3G37_18840).
9) 3-Demethylubiquinol => Ubiquinol. S-Adenosyl-L-methionine + 3-Demethylubiquinol <=> S-Adenosyl-L-homocysteine + Ubiquinol (R12657, EC 2.1.1.64). Catalysed by 2-polyprenyl-6-hydroxyphenyl methylase / 3-demethylubiquinone-9 3-methyltransferase: ubiG.

## Further reactions
* Phylloquinone => Phylloquinol. Phylloquinone + NADH + H+ <=> Phylloquinol + NAD+ (R03816, EC 1.6.5.2). Catalysed by NAD(P)H dehydrogenase (quinone): wrbA (AB3G37_00935).
* Links 2-Polyprenyl-3-methyl-6-methoxy-1,4-benzoquinone and 2-Polyprenyl-3-methyl-5-hydroxy-6-methoxy-1,4-benzoquinone. 2-Polyprenyl-3-methyl-6-methoxy-1,4-benzoquinone + Reduced acceptor + Oxygen <=> 2-Polyprenyl-3-methyl-5-hydroxy-6-methoxy-1,4-benzoquinone + Acceptor + H2O (R08775, EC 1.14.13.-). Catalysed by 3-demethoxyubiquinol 3-hydroxylase: ubiF.
* Menaquinone => Menaquinol. Menaquinone + H+ + NADH <=> Menaquinol + NAD+ (R02964, EC 1.6.5.2). Catalysed by NAD(P)H dehydrogenase (quinone): wrbA.
* 2-Polyprenyl-6-methoxyphenol + Oxygen <=> 2-Polyprenyl-6-methoxy-1,4-benzoquinone + H2O (R08773, EC 1.14.13.-). Catalysed by 2-octaprenyl-6-methoxyphenol hydroxylase: ubiH.

## Modules complete in this genome
* Ubiquinone biosynthesis, prokaryotes, chorismate (+ polyprenyl-PP) => ubiquinol (M00117)
